Organism: Ruegeria profundi. Proteins placed by automatic annotation (unreviewed entries).

Sub-pathway: L-glutamate 5-semialdehyde from L-glutamate
Step 1 of 2: glutamate 5-kinase (EC 2.7.2.11). Genes: proB (AVO44_00545, A0A0X3U1E3)
  L-glutamate + ATP = L-glutamyl 5-phosphate + ADP [RHEA:14877]
Step 2 of 2: glutamate-5-semialdehyde dehydrogenase (EC 1.2.1.41). Genes: proA (AVO44_00550, A0A0X3U1R7)
  L-glutamate 5-semialdehyde + phosphate + NADP(+) = L-glutamyl 5-phosphate + NADPH + H(+) [RHEA:19541]

Sub-pathway: L-proline from L-glutamate 5-semialdehyde
Step 1 of 1: pyrroline-5-carboxylate reductase (EC 1.5.1.2). Genes: proC (AVO44_10020, A0A0X3TUZ8)
  L-proline + NAD(+) = (S)-1-pyrroline-5-carboxylate + NADH + 2 H(+) [RHEA:14105]
  L-proline + NADP(+) = (S)-1-pyrroline-5-carboxylate + NADPH + 2 H(+) [RHEA:14109]

Pathway: L-proline biosynthesis (amino-acid biosynthesis) in Ruegeria profundi.
